Organism: Azospirillum cavernae. Proteins placed by automatic annotation (unreviewed entries).

Sub-pathway: UDP-alpha-D-glucuronate from UDP-alpha-D-glucose
Step 1 of 1: UDP-glucose 6-dehydrogenase (EC 1.1.1.22). Genes: D3877_26755 (A0A418VMI1)
  UDP-alpha-D-glucose + 2 NAD(+) + H2O = UDP-alpha-D-glucuronate + 2 NADH + 3 H(+) [RHEA:23596]

Pathway: UDP-alpha-D-glucuronate biosynthesis (nucleotide-sugar biosynthesis) in Azospirillum cavernae.
